# Drug metabolism - cytochrome P450 - Lutzomyia longipalpis
KEGG pathway lll00982
Organism: Lutzomyia longipalpis (Eukaryotes > Animals > Insects > Diptera)
Genes are placed on KEGG's reference pathway by orthology. The organism may not use every step.
Only part of this genome's gene assignments is listed here.
Class: Metabolism > Xenobiotics biodegradation and metabolism

[Reactions]
  Morphine (BAN) => Morphine-3-glucuronide. Morphine + UDP-glucuronate <=> Morphine-3-glucuronide + UDP (R08262, EC 2.4.1.17). Catalysed by glucuronosyltransferase: 129793015, 129793029, 129793030, 129794969, 129795558.
  Morphine (BAN) => Morphine-6-glucuronide. Morphine + UDP-glucuronate <=> Morphine-6-glucuronide + UDP (R08263, EC 2.4.1.17). Catalysed by glucuronosyltransferase: 129793015, 129793029, 129793030, 129794969, 129795558.
  Codeine (USP) => Codeine-6-glucuronide. UDP-glucuronate + Codeine <=> UDP + Codeine-6-glucuronide (R08261, EC 2.4.1.17). Catalysed by glucuronosyltransferase: 129793015, 129793029, 129793030, 129794969, 129795558.
  Aldophosphamide => 4-Glutathionyl cyclophosphamide. Aldophosphamide + Glutathione <=> 4-Glutathionyl cyclophosphamide + H2O (R08280, EC 2.5.1.18). Catalysed by glutathione S-transferase: 129786231, 129787464, 129787465, 129787466, 129787467, 129787468, GstD11 (129787804), gfzf (129788025), 129788700, 129789953, 129789955, 129789956, 129789957, 129789958, 129789970, 129789984, 129790452, 129791271, 129791406, 129792219, 129792282, 129792704, 129793038, 129793236, 129793248, 129795319, 129795695; prostaglandin-H2 D-isomerase / glutathione transferase: GstS1 (129794761).
  Aldophosphamide => Alcophosphamide. Aldophosphamide + NADH + H+ <=> Alcophosphamide + NAD+ (R08281, EC 1.1.1.1). Catalysed by S-(hydroxymethyl)glutathione dehydrogenase / alcohol dehydrogenase: Fdh (129793529).
  Aldophosphamide => Carboxyphosphamide. Aldophosphamide + NAD+ + H2O <=> Carboxyphosphamide + NADH + H+ (R08282, EC 1.2.1.5). Catalysed by aldehyde dehydrogenase (NAD(P)+): Aldh-III (129791772).
  Aldophosphamide => Carboxyphosphamide. Aldophosphamide + NADP+ + H2O <=> Carboxyphosphamide + NADPH + H+ (R08283, EC 1.2.1.5). Catalysed by aldehyde dehydrogenase (NAD(P)+): Aldh-III.
  2-Phenyl-1,3-propanediol monocarbamate => 3-Carbamoyl-2-phenylpropionaldehyde. 2-Phenyl-1,3-propanediol monocarbamate + NAD+ <=> 3-Carbamoyl-2-phenylpropionaldehyde + NADH + H+ (R08306, EC 1.1.1.1). Catalysed by S-(hydroxymethyl)glutathione dehydrogenase / alcohol dehydrogenase: Fdh.
  3-Carbamoyl-2-phenylpropionaldehyde => 3-Carbamoyl-2-phenylpropionic acid. 3-Carbamoyl-2-phenylpropionaldehyde + NAD+ + H2O <=> 3-Carbamoyl-2-phenylpropionic acid + NADH + H+ (R08307, EC 1.2.1.5). Catalysed by aldehyde dehydrogenase (NAD(P)+): Aldh-III.
  4-Hydroxy-5-phenyltetrahydro-1,3-oxazin-2-one => 5-Phenyl-1,3-oxazinane-2,4-dione. 4-Hydroxy-5-phenyltetrahydro-1,3-oxazin-2-one + NAD+ <=> 5-Phenyl-1,3-oxazinane-2,4-dione + NADH + H+ (R08310, EC 1.1.1.1). Catalysed by S-(hydroxymethyl)glutathione dehydrogenase / alcohol dehydrogenase: Fdh.
